A KEGG organism pathway
Organism: Streptomyces endophytica (Prokaryotes > Bacteria > Actinomycetota > Streptomyces)
Projected from a reference pathway through KEGG orthologs, so not all of it need apply to this organism.

## Reactions
  dTDP-glucose => dTDP-4-oxo-6-deoxy-D-glucose. dTDP-glucose <=> dTDP-4-oxo-6-deoxy-D-glucose + H2O (R06513, EC 4.2.1.46). Catalysed by dTDP-glucose 4,6-dehydratase: rfbB (OJ254_27900).
  D-Glucose 6-phosphate <=> 1D-myo-Inositol 3-phosphate (R07324, EC 5.5.1.4). Catalysed by myo-inositol-1-phosphate synthase: OJ254_08820.
  myo-Inositol => 2,4,6/3,5-Pentahydroxycyclohexanone. myo-Inositol + NAD+ <=> 2,4,6/3,5-Pentahydroxycyclohexanone + NADH + H+ (R01183, EC 1.1.1.18). Catalysed by myo-inositol 2-dehydrogenase / D-chiro-inositol 1-dehydrogenase: OJ254_14590, OJ254_14615.
  D-Glucose => D-Glucose 6-phosphate. ATP + D-Glucose <=> ADP + D-Glucose 6-phosphate (R00299, EC 2.7.1.2). Catalysed by glucokinase: OJ254_05945, OJ254_21575, OJ254_28980.

The pathway described above: Streptomycin biosynthesis - Streptomyces endophytica
KEGG pathway seng00521
Class: Metabolism > Biosynthesis of other secondary metabolites
